EMBL GEMs Brachyspira murdochii DSM 12563, a genome-scale metabolic model of Brachyspira murdochii DSM 12563: subsystems with one or two reactions
The model file names no subsystems; reactions are grouped by the subsystem or pathway that their identifiers have in BiGG, VMH, KEGG or MetaCyc, so a group may be only a fragment of its pathway.

1. HPA permease
   H+ [periplasm] + 3 Hydroxyphenylacetic acid [periplasm] => H+ [cytosol] + 3 Hydroxyphenylacetic acid [cytosol]
   Genes: WP_013112617.1
2. HPA monooxygenase, EC 1.14.14.9
   H+ + NADH + O2 + 3 Hydroxyphenylacetic acid => H2O + NAD+ + 3-4-Dihydroxyphenylacetate  (cytosol)
   Genes: WP_013112591.1 and WP_013113441.1
Subsystem: Aromatic Acid Breakdown

1. 3-oxoadipyl-CoA thiolase, EC 2.3.1.174
   CoA + 3-Oxoadipyl-CoA => Acetyl-CoA + Succinyl-CoA  (cytosol)
   Genes: WP_013112759.1 or WP_013114332.1
Subsystem: Benzoate degradation

1. 4 carboxy 2 hydroxymuconate 6 semialdehyde dehydrogenase, EC 1.2.1.60
   H2O + NAD+ + 2-Hydroxy-5-carboxymethylmuconate-Semialdehyde => 2 H+ + NADH + 5-Carboxymethyl-2-hydroxymuconate  (cytosol)
2. 2-hydroxyhepta-2,4-diene-1,7-dioate isomerase
   2-Hydroxyhepta-2-4-dienedioate <=> 2-Oxohept-3-ene-1,7-dioate  (cytosol)
   Genes: WP_013113872.1
Subsystem: Tyrosine metabolism

1. Acyl-CoA dehydrogenase (butanoyl-CoA), EC 1.3.99.2
   Crotonoyl-CoA + H+ + NADH => Butanoyl-CoA + NAD+  (cytosol)
   Genes: WP_013114050.1
2. Acyl-CoA dehydrogenase (hexanoyl-CoA), EC 1.3.1.44
   H+ + Trans-Hex-2-enoyl-CoA + NADH => Hexanoyl-CoA (n-C6:0CoA) + NAD+  (cytosol)
   Genes: WP_013114050.1
Subsystem: Fatty Acid Degradation

1. Acetyl-CoA synthase (propionate), EC 6.2.1.17
   ATP + CoA + Propionate (n-C3:0) => AMP + Propanoyl-CoA + Diphosphate  (cytosol)
   Genes: WP_013112967.1
2. Propionyl-CoA carboxylase, EC 6.4.1.3
   ATP + Bicarbonate + Propanoyl-CoA => ADP + H+ + (S)-Methylmalonyl-CoA + Phosphate  (cytosol)
   Genes: WP_013114225.1 and WP_013114227.1
Subsystem: Propanoate metabolism

1. Acylphosphatase (2), EC 3.6.1.7
   Acetyl phosphate + H2O => Acetate + H+ + Phosphate  (cytosol)
   Genes: WP_013114458.1
Subsystem: Pyruvate Met

1. Deoxycytidine kinase, EC 2.7.1.145, 2.7.1.213, 2.7.1.74
   ATP + Deoxycytidine => ADP + DCMP + H+  (cytosol)
2. Uricase, EC 1.7.3.3
   2 H2O + O2 + Urate => Allantoin + CO2 + Hydrogen peroxide  (cytosol)
Subsystem: Nucleotides and nucleic acids

1. Adenylate kinase (Inorganic triphosphate), EC 2.7.4.3
   AMP + Inorganic triphosphate <=> ADP + Diphosphate  (cytosol)
   Genes: WP_013113050.1
2. CTP synthase  NH3, EC 6.3.4.2
   ATP + Ammonium + UTP => ADP + CTP + 2 H+ + Phosphate  (cytosol)
   Genes: WP_013114683.1
Subsystem: Nucleotide Metabolism

1. 4 amino 5 hydroxymethyl 2 methylpyrimidine synthetase
   5-amino-1-(5-phospho-D-ribosyl)imidazole + H2O => 4-Amino-5-hydroxymethyl-2-methylpyrimidine + Glycolaldehyde + 0.5 O2 + Phosphate  (cytosol)
2. Biotin synthase, EC 2.8.1.6
   Dethiobiotin + 2 Sulfur => Biotin + H+ + Hydrogen sulfide  (cytosol)
   Genes: WP_013114222.1
Subsystem: Coenzymes and prosthetic groups

1. Phosphoribosylaminoimidazole carboxylase, EC 4.1.1.21
   5-amino-1-(5-phospho-D-ribosyl)imidazole + CO2 <=> 5-amino-1-(5-phospho-D-ribosyl)imidazole-4-carboxylate + H+  (cytosol)
   Genes: WP_013113238.1
Subsystem: IMP Biosynthesis

1. Alcohol dehydrogenase  glycerol  NADP, EC 1.1.1.72
   D-Glyceraldehyde + H+ + NADPH => Glycerol + NADP+  (cytosol)
   Genes: WP_013112974.1
2. D-Glyceraldehyde dehydrogenase, EC 1.2.1.3
   D-Glyceraldehyde + H2O + NAD+ => (R)-Glycerate + 2 H+ + NADH  (cytosol)
   Genes: WP_013115091.1
Subsystem: Glycerolipid metabolism

1. Aldehyde dehydrogenase (indole-3-acetaldehyde, NAD), EC 1.2.1.3
   H2O + NAD+ + Indole 3 acetaldehyde => 2 H+ + NADH + Indole 3 acetate  (cytosol)
   Genes: WP_013115091.1
2. Tryptophan transaminase, EC 2.6.1.27
   2-Oxoglutarate + L-Tryptophan <=> L-Glutamate + Indolepyruvate  (cytosol)
   Genes: WP_013115022.1
Subsystem: Tryptophan metabolism

1. S-adenosylmethione:2-demthylmenaquinone methyltransferase (menaquinone 8)
   2-Demethylmenaquinone 8 + S-Adenosyl-L-methionine + H+ => S-Adenosyl-L-homocysteine + Menaquinol 8  (cytosol)
Subsystem: Ubiquinone Biosynthesis

1. Anthranilate synthase 2, EC 4.1.3.27
   Chorismate + Ammonium => Anthranilate + H+ + H2O + Pyruvate  (cytosol)
   Genes: WP_013114578.1 and WP_013114579.1
Subsystem: Phenylalanine, tyrosine and tryptophan biosynthesis

1. L-arginine transport via ABC system, EC 3.6.3.21
   ATP [cytosol] + H2O [cytosol] + L-Arginine [extracellular space] => ADP [cytosol] + L-Arginine [cytosol] + H+ [cytosol] + Phosphate [cytosol]
   Genes: WP_013114323.1 and WP_013114324.1 and WP_013114325.1
Subsystem: ATP-driven transport

1. Arginase, EC 3.5.3.1
   L-Arginine + H2O => Ornithine + Urea  (cytosol)
   Genes: WP_013113759.1
Subsystem: Urea cycle/amino group metabolism

1. Beta-glucosidase, EC 3.2.1.74
   H2O + Cellobiose => 2 D-Glucose  (cytosol)
   Genes: WP_013112785.1
Subsystem: Starch and sucrose metabolism

1. Celluase
   2 H2O + Cellulose (n=6 repeating units) => 3 Cellobiose  (cytosol)
Subsystem: Cellulose Metabolism

1. DCTP deaminase, EC 3.5.4.13
   CTP + H+ + H2O => Ammonium + UTP  (cytosol)
   Genes: WP_013114684.1
2. Pyruvate kinase(5), EC 2.7.1.40
   H+ + IDP + Phosphoenolpyruvate => ITP + Pyruvate  (cytosol)
   Genes: WP_013112991.1
Subsystem: Pyrimidine metabolism

1. 1,2-Dihydroxy-1,2-dihydrophenylacetyl-CoA Hydratase/Isomerase/Ketothiolase complex
   CoA + 2 H2O + 1,2-Dihydroxy-1,2-dihydrophenylacetyl-CoA => (3S)-3-Hydroxyadipyl-CoA + Acetyl-CoA + H+ + H2  (cytosol)
Subsystem: Phenylacetyl-CoA pathway

1. GTP cyclohydrolase II
   GTP + 3 H2O => Formate + 2 H+ + Diphosphate + 2 5 Diamino 6 hydroxy 4 5 phosphoribosylamino pyrimidine  (cytosol)
   Genes: WP_013114025.1
2. Diaminohydroxyphosphoribosylaminopyrimidine deaminase
   H+ + H2O + 2 5 Diamino 6 hydroxy 4 5 phosphoribosylamino pyrimidine => 5-Amino-6-(5'-phosphoribosylamino)uracil + Ammonium  (cytosol)
   Genes: WP_013114027.1
Subsystem: Riboflavin metabolism

1. Fatty acid  CoA ligase  hexadecanoate, EC 6.2.1.3
   ATP + CoA + Hexadecanoate (n-C16:0) => AMP + Palmitoyl-CoA (n-C16:0CoA) + Diphosphate  (cytosol)
   Genes: WP_013112596.1
Subsystem: Fatty acid activation

1. Glutamine synthetase, EC 6.3.1.2
   ATP + L-Glutamate + Ammonium => ADP + L-Glutamine + H+ + Phosphate  (cytosol)
   Genes: WP_013112626.1
2. Glutamate dehydrogenase (NADP), EC 1.4.1.4
   L-Glutamate + H2O + NADP+ <=> 2-Oxoglutarate + H+ + NADPH + Ammonium  (cytosol)
   Genes: WP_013115185.1
Subsystem: Glutamate metabolism

1. Glucan hydrolysis by beta-1,4- and beta-1,3 glucosidase
   3 H2O + Beta-1,3/1,4-glucan (Barley, n=4, Glc beta1->3,4 Glc) => 4 D-Glucose  (cytosol)
   Genes: WP_013112785.1
2. Glucan hydrolysis by beta-1,4- and beta-1,3 glucosidase
   5 H2O + Beta-1,3/1,4-glucan (Barley, n=6, Glc beta1->3,4 Glc) => 6 D-Glucose  (cytosol)
   Genes: WP_013112785.1
Subsystem: Glucan Metabolism

1. 4-aminobutyrate/glutamate antiport
   4-Aminobutanoate [cytosol] + L-Glutamate [extracellular space] <=> L-Glutamate [cytosol] + 4-Aminobutanoate [extracellular space]
Subsystem: Putative Transporters

1. Glycerate kinase, EC 2.7.1.31
   ATP + (R)-Glycerate => 3-Phospho-D-glycerate + ADP + H+  (cytosol)
   Genes: WP_013113653.1
Subsystem: Glyoxylate Metabolism

1. Glutathione peridoxase, EC 1.11.1.9
   2 Reduced glutathione + Hydrogen peroxide => Oxidized glutathione + 2 H2O  (cytosol)
   Genes: WP_013114592.1
Subsystem: Glutathione metabolism

1. Hydroxylamine reductase, EC 1.7.99.1
   2 H+ + NADH + Hydroxylamine => H2O + NAD+ + Ammonium  (cytosol)
   Genes: WP_013114101.1
2. NTRARz
   Nitrate + Reduced thioredoxin => H2O + Nitrite + Oxidized thioredoxin  (cytosol)
   Genes: WP_013112873.1
Subsystem: Nitrite metabolism

1. HCO3 equilibration reaction, EC 4.2.1.1
   CO2 + H2O <=> H+ + Bicarbonate  (cytosol)
   Genes: none (spontaneous)
Subsystem: Butanoate metabolism

1. B-ketoacyl synthetase (palmitate, n-C16:0), EC 2.3.1.85
   Acetyl-CoA + 20 H+ + 7 Malonyl-CoA + 14 NADPH => 7 CO2 + 8 CoA + 6 H2O + Hexadecanoate (n-C16:0) + 14 NADP+  (cytosol)
   Genes: WP_013114131.1 and WP_013115069.1
Subsystem: Fatty acid elongation

1. Lactate dehydrogenase
   Menaquinol 8 + 2 Pyruvate + Dihydrolipoyl carrier protein LarG <=> 2 D-Lactate + Menaquinone 8 + Lipoyl carrier protein LarG  (cytosol)
Subsystem: Anaplerotic Pathway

1. Laminaribiase
   H2O + Laminaribiose => 2 D-Glucose  (cytosol)
   Genes: WP_013112785.1
Subsystem: Laminarine Metabolism

1. Dihydrolipoamide dehydrogenase
   NAD+ + Dihydrolipoyl carrier protein LarG => H+ + NADH + Lipoyl carrier protein LarG  (cytosol)
Subsystem: Glycine, serine and threonine metabolism

1. Myo Inositol 1 phosphate synthase, EC 5.5.1.4
   D-Glucose 6-phosphate => 1D-myo-Inositol 1-phosphate  (cytosol)
Subsystem: Inositol phosphate metabolism

1. Nucleoside-triphosphatase (ATP), EC 3.6.4.9
   ATP + H2O => ADP + H+ + Phosphate  (cytosol)
   Genes: WP_013112546.1 or WP_013113078.1 or WP_013113596.1
2. ATP maintenance requirement, EC 3.6.1.15, 3.6.1.3, 3.6.1.5
   ATP + H2O => ADP + H+ + Phosphate  (cytosol)
   Genes: none (spontaneous)
Subsystem: Biomass and maintenance functions

1. Nitrite Reductase (hydroxylamine forming)
   5 H+ + Nitrite + 2 Ferredoxin (reduced form 4:2) => H2O + 2 Ferredoxin (oxidized form 4:2) + Hydroxylamine  (cytosol)
Subsystem: Nitrate Reduction Pathway

1. Oxalate decarboxylase, EC 4.1.1.2
   H+ + Oxalate => CO2 + Formate  (cytosol)
Subsystem: Photorespiration/Glyoxylate Degredation

1. PABB, EC 2.6.1.85
   Chorismate + Ammonium => 4-amino-4-deoxychorismate + H2O  (cytosol)
Subsystem: Folate biosynthesis

1. Phenylacetyl-CoA oxygenase/reductase
   H2 + O2 + Phenylacetyl-CoA => 1,2-Dihydroxy-1,2-dihydrophenylacetyl-CoA  (cytosol)
Subsystem: Phenylalanine metabolism

1. Raffinose hydrolyzing enzyme, EC 3.2.1.26
   H2O + Raffinose => D-Fructose + Melibiose  (cytosol)
   Genes: WP_013112788.1
Subsystem: Raffinose Metabolism

1. Ribitol transport in via proton symporter
   H+ [extracellular space] + Ribitol [extracellular space] => H+ [cytosol] + Ribitol [cytosol]
2. Ribitol dehydrogenase, EC 1.1.1.56
   NAD+ + Ribitol <=> H+ + NADH + D-Ribulose  (cytosol)
Subsystem: Pentose and glucuronate interconversions

1. D sorbitol dehydrogenase  D fructose producing, EC 1.1.1.15
   NAD+ + D-Sorbitol => D-Fructose + H+ + NADH  (cytosol)
Subsystem: Fructose and mannose metabolism

1. D sorbitol transport in via proton symport
   H+ [extracellular space] + D-Sorbitol [extracellular space] => H+ [cytosol] + D-Sorbitol [cytosol]
   Genes: WP_013114489.1
Subsystem: Secondary transporters

1. Sucrose-phosphate phosphatase, EC 3.1.3.24
   H2O + Sucrose 6-phosphate => Phosphate + Sucrose  (cytosol)
Subsystem: Glycogen and sucrose metabolism

1. Serine-pyruvate aminotransferase, EC 2.6.1.51
   Pyruvate + L-Serine <=> L-Alanine + Hydroxypyruvate  (cytosol)
   Genes: WP_013115096.1
Subsystem: Alanine, aspartate and glutamate metabolism

1. Serine-glyoxilate aminotransferase, EC 2.6.1.45
   Glyoxylate + L-Serine <=> Glycine + Hydroxypyruvate  (cytosol)
   Genes: WP_013115096.1
Subsystem: Glyoxylate and dicarboxylate metabolism

1. Succinyl-coA reductase (NADPH), EC 1.2.1.76
   H+ + NADPH + Succinyl-CoA <=> CoA + NADP+ + Succinic semialdehyde  (cytosol)
Subsystem: Oxidoreduction of electron transfer metabolites

1. L-allo-Threonine Aldolase, EC 4.1.2.5
   L-Allo-threonine => Acetaldehyde + Glycine  (cytosol)
   Genes: WP_013112911.1 or WP_013114723.1
2. Threonine aldolase, EC 4.1.2.5
   L-Threonine => Acetaldehyde + Glycine  (cytosol)
   Genes: WP_013112911.1 or WP_013114723.1
Subsystem: Glycine, serine, alanine, and threonine metabolism

1. Thiaminase, EC 3.5.99.2
   H2O + Thiamin => 4-Amino-5-hydroxymethyl-2-methylpyrimidine + 4-Methyl-5-(2-hydroxyethyl)-thiazole + H+  (cytosol)
   Genes: WP_013114614.1
Subsystem: Thiamine metabolism

1. UDP-N-acetyl-D-glucosamine 2-epimerase (Hydrolysis), EC 5.1.3.7
   H2O + UDP-N-acetyl-D-glucosamine => N-Acetyl-D-mannosamine + H+ + UDP  (cytosol)
   Genes: WP_013112672.1
Subsystem: Aminosugar metabolism